Organism: Chlamydomonas eustigma. Proteins placed by automatic annotation (unreviewed entries).

Member: cytochrome-c oxidase (EC 7.1.1.9). Genes: CEUSTIGMA_MT001 (A0A250XUK4)
  4 Fe(II)-[cytochrome c] + O2 + 8 H(+)(in) = 4 Fe(III)-[cytochrome c] + 2 H2O + 4 H(+)(out) [RHEA:11436]

Pathway: oxidative phosphorylation (energy metabolism) in Chlamydomonas eustigma.
